Nucleotide metabolism > purines > ribonucleotide (RN) anabolism > bifunctional 5-aminoimidazole-4-carboxamide RN transformylase and IMP cyclohydrolase
Secale cereale, MapMan bin assignment (PLAZA 5.0)

Identifier: 6.1.1.9
Parent bin: Nucleotide metabolism > purines > ribonucleotide (RN) anabolism

Genes assigned to this bin (2):
- GWHGASIY003772
- GWHGASIY017522
